One subsystem of EMBL GEMs Mycobacterium obuense DSM 44075, a genome-scale metabolic model of Mycobacterium obuense DSM 44075: 92 reactions and 74 genes.
The model file names no subsystems; reactions are grouped by the subsystem or pathway that their identifiers have in BiGG, VMH, KEGG or MetaCyc, so a group may be only a fragment of its pathway.

1. Adenosine deaminase, EC 3.5.4.4
   Adenosine + H+ + H2O → Inosine + Ammonium  (cytosol)
   Genes: WP_048424598.1

2. Inosine hydrolase, EC 3.2.2.8
   H2O + Inosine → Hypoxanthine + D-Ribose  (cytosol)
   Genes: WP_082164353.1

3. Hypoxanthine dehydrogenase, EC 1.17.1.4
   H2O + Hypoxanthine + NAD+ → H+ + NADH + Xanthine  (cytosol)
   Genes: WP_048423906.1

4. Purine-nucleoside phosphorylase (Xanthosine), EC 2.4.2.1
   Phosphate + Xanthosine ⇌ Alpha-D-Ribose 1-phosphate + Xanthine  (cytosol)
   Genes: WP_048422329.1

5. Purine-nucleoside phosphorylase (Adenosine), EC 2.4.2.1
   Adenosine + Phosphate ⇌ Adenine + Alpha-D-Ribose 1-phosphate  (cytosol)
   Genes: WP_048422329.1

6. Adenine deaminase, EC 3.5.4.2
   Adenine + H+ + H2O → Hypoxanthine + Ammonium  (cytosol)
   Genes: WP_082163951.1 or WP_082164237.1

7. Hypoxanthine phosphoribosyltransferase (Hypoxanthine), EC 2.4.2.8
   Hypoxanthine + 5-Phospho-alpha-D-ribose 1-diphosphate → IMP + Diphosphate  (cytosol)
   Genes: WP_046366108.1

8. Purine-nucleoside phosphorylase (Inosine), EC 2.4.2.15
   Inosine + Phosphate ⇌ Hypoxanthine + Alpha-D-Ribose 1-phosphate  (cytosol)
   Genes: WP_048422329.1

9. Purine-nucleoside phosphorylase (Deoxyinosine), EC 2.4.2.4
   Deoxyinosine + Phosphate ⇌ 2-Deoxy-D-ribose 1-phosphate + Hypoxanthine  (cytosol)
   Genes: WP_048422329.1

10. Purine-nucleoside phosphorylase (Deoxyadenosine), EC 2.4.2.1
   Deoxyadenosine + Phosphate ⇌ 2-Deoxy-D-ribose 1-phosphate + Adenine  (cytosol)
   Genes: WP_048422329.1

11. Purine-nucleoside phosphorylase (Deoxyguanosine), EC 2.4.2.4
   Deoxyguanosine + Phosphate ⇌ 2-Deoxy-D-ribose 1-phosphate + Guanine  (cytosol)
   Genes: WP_048422329.1

12. Thymidine phosphorylase, EC 2.4.2.4
   Phosphate + Thymidine ⇌ 2-Deoxy-D-ribose 1-phosphate + Thymine  (cytosol)
   Genes: WP_048424599.1

13. Guanine deaminase, EC 3.5.4.3
   Guanine + H+ + H2O → Ammonium + Xanthine  (cytosol)
   Genes: WP_046363285.1 or WP_048421851.1

14. Xanthine dehydrogenase, EC 1.17.1.4
   H2O + NAD+ + Xanthine → H+ + NADH + Urate  (cytosol)
   Genes: WP_048423906.1 or WP_048424513.1

15. Purine-nucleoside phosphorylase (Guanosine), EC 2.4.2.15
   Guanosine + Phosphate ⇌ Guanine + Alpha-D-Ribose 1-phosphate  (cytosol)
   Genes: WP_048422329.1

16. Adenine phosphoribosyltransferase, EC 2.4.2.8
   Adenine + 5-Phospho-alpha-D-ribose 1-diphosphate → AMP + Diphosphate  (cytosol)
   Genes: WP_048423146.1

17. Adenylate kinase, EC 2.7.4.3
   AMP + ATP ⇌ 2 ADP  (cytosol)
   Genes: WP_046362701.1

18. Adentylate kinase (GTP), EC 2.7.4.4
   AMP + GTP ⇌ ADP + GDP  (cytosol)
   Genes: WP_046362701.1

19. Adenylate cyclase, EC 4.6.1.1
   ATP → CAMP + Diphosphate  (cytosol)
   Genes: WP_046362634.1 or WP_046363862.1 or WP_048422315.1 or WP_048422580.1 or WP_048423799.1 or WP_048424235.1

20. 3',5'-cyclic-nucleotide phosphodiesterase, EC 3.1.4.53
   CAMP + H2O → AMP + H+  (cytosol)
   Genes: WP_048425190.1

21. Adenosine kinase, EC 2.7.1.74
   Adenosine + ATP → ADP + AMP + H+  (cytosol)
   Genes: WP_048424072.1

22. Ap4A synthetase, EC 2.7.7
   2 ATP + H+ → P1,P4-Bis(5'-adenosyl) tetraphosphate + Diphosphate  (cytosol)
   Genes: WP_046366213.1

23. Ap4A hydrolase, EC 3.6.1.41
   P1,P4-Bis(5'-adenosyl) tetraphosphate + H2O → 2 ADP + 2 H+  (cytosol)
   Genes: WP_048423127.1

24. ATP amine hydrolysis (spontaneous), EC 3.5.4.18
   ATP + H+ + H2O → ITP + Ammonium  (cytosol)
   Genes: none (spontaneous)

25. Adentylate kinase (ITP)
   AMP + ITP ⇌ ADP + IDP  (cytosol)
   Genes: WP_046362701.1

26. Nucleoside-triphosphatase (ITP), EC 3.6.1.5
   H2O + ITP → H+ + IDP + Phosphate  (cytosol)
   Genes: WP_046364825.1

27. Nucleoside triphosphate pyrophosphorylase (itp), EC 3.6.1.8
   H2O + ITP → H+ + IMP + Diphosphate  (cytosol)
   Genes: WP_082164209.1

28. Cytosine deaminase, EC 3.5.4.1
   Cytosine + H+ + H2O → Ammonium + Uracil  (cytosol)
   Genes: WP_046361711.1 or WP_046362965.1 or WP_048422755.1

29. Pyrimidine oxygenase
   H+ + NADH + O2 + Uracil → NAD+ + Ureidoacrylate peracid  (cytosol)
   Genes: WP_048421867.1 and WP_048422471.1

30. Peroxyureidoacrylate hydrolase, EC 3.5.1.110
   H2O + Ureidoacrylate peracid → Carbamate + H+ + Peroxyaminoacrylate  (cytosol)
   Genes: WP_048422017.1 or WP_048425266.1

31. Carbamate deaminase, EC 4.2.1.104
   Carbamate + 2 H+ → CO2 + Ammonium  (cytosol)
   Genes: none (spontaneous)

32. Peroxyaminoacrylate reductase
   NADH + Peroxyaminoacrylate → 3-Aminoacrylate + H2O + NAD+  (cytosol)
   Genes: WP_048422475.1

33. 3-aminoacrylate hydrolase, EC 3.5.1.-
   3-Aminoacrylate + H+ + H2O → Malonate semialdehyde + Ammonium  (cytosol)
   Genes: WP_046365034.1 or WP_048423599.1 or WP_048425162.1 or WP_053079473.1

34. Uracil phosphoribosyltransferase, EC 2.4.2.9
   5-Phospho-alpha-D-ribose 1-diphosphate + Uracil → Diphosphate + UMP  (cytosol)
   Genes: WP_046364203.1 or WP_046365769.1 or WP_046366798.1

35. 5'-nucleotidase (UMP), EC 3.1.3.5
   H2O + UMP → Phosphate + Uridine  (cytosol)
   Genes: WP_048423528.1

36. Uridine kinase  ATPUridine, EC 2.7.1.48
   ATP + Uridine → ADP + H+ + UMP  (cytosol)
   Genes: WP_048424942.1

37. UMP kinase, EC 2.7.4.4
   ATP + UMP ⇌ ADP + UDP  (cytosol)
   Genes: WP_046363461.1 or WP_048424475.1

38. Uridine kinase (GTP:Uridine), EC 2.7.1.48
   GTP + Uridine → GDP + H+ + UMP  (cytosol)
   Genes: WP_048424942.1

39. Cytidine deaminase, EC 3.5.4.5
   Cytidine + H+ + H2O → Ammonium + Uridine  (cytosol)
   Genes: WP_046366034.1

40. ATP:cytidine 5'-phosphotransferase, EC 2.7.1.48
   ATP + Cytidine → ADP + CMP + H+  (cytosol)
   Genes: WP_048424942.1

41. Cytidine kinase (GTP), EC 2.7.1.48
   Cytidine + GTP → CMP + GDP + H+  (cytosol)
   Genes: WP_048424942.1

42. Cytidylate kinase (CMP), EC 2.7.4.25
   ATP + CMP ⇌ ADP + CDP  (cytosol)
   Genes: WP_048424475.1

43. Nucleoside-diphosphate kinase (ATP:CDP), EC 2.7.4.6
   ATP + CDP ⇌ ADP + CTP  (cytosol)
   Genes: WP_046364016.1

44. Nucleoside-triphosphatase (CTP), EC 3.6.1.5
   CTP + H2O → CDP + H+ + Phosphate  (cytosol)
   Genes: WP_046364825.1

45. Ribonucleoside-diphosphate reductase (CDP), EC 1.17.4.1
   CDP + Reduced thioredoxin → DCDP + H2O + Oxidized thioredoxin  (cytosol)
   Genes: WP_046365053.1 or WP_082164300.1 or (WP_046363606.1 and WP_073682440.1)

46. Cytidylate kinase (dCMP), EC 2.7.4.25
   ATP + DCMP ⇌ ADP + DCDP  (cytosol)
   Genes: WP_048424475.1

47. Nucleoside-diphosphate kinase (ATP:dCDP), EC 2.7.4.6
   ATP + DCDP ⇌ ADP + DCTP  (cytosol)
   Genes: WP_046364016.1

48. DCTP deaminase, EC 3.5.4.13
   DCTP + H+ + H2O → DUTP + Ammonium  (cytosol)
   Genes: WP_046366617.1

49. DUTP diphosphatase, EC 3.6.1.23
   DUTP + H2O → DUMP + H+ + Diphosphate  (cytosol)
   Genes: WP_048423103.1

50. 5'-nucleotidase (dUMP), EC 3.1.3.89
   DUMP + H2O → Deoxyuridine + Phosphate  (cytosol)
   Genes: WP_048423528.1

51. Deoxyuridine kinase (ATP:Deoxyuridine), EC 2.7.1.21
   ATP + Deoxyuridine → ADP + DUMP + H+  (cytosol)

52. Thymidylate synthase, EC 2.1.1.45
   DUMP + 5,10-Methylenetetrahydrofolate → 7,8-Dihydrofolate + DTMP  (cytosol)
   Genes: WP_048423640.1 or WP_048423881.1

53. DTMP kinase, EC 2.7.4.9
   ATP + DTMP ⇌ ADP + DTDP  (cytosol)
   Genes: WP_048422240.1

54. Nucleoside-diphosphate kinase (ATP:dTDP), EC 2.7.4.6
   ATP + DTDP ⇌ ADP + DTTP  (cytosol)
   Genes: WP_046364016.1

55. Nucleoside triphosphate pyrophosphorylase (dttp), EC 3.6.1.19
   DTTP + H2O → DTMP + H+ + Diphosphate  (cytosol)
   Genes: WP_048423689.1

56. Nucleoside-diphosphate kinase (ATP:dUDP), EC 2.7.4.6
   ATP + DUDP ⇌ ADP + DUTP  (cytosol)
   Genes: WP_046364016.1

57. Nucleoside triphosphate pyrophosphorylase (dctp), EC 3.6.1.65
   DCTP + H2O → DCMP + H+ + Diphosphate  (cytosol)
   Genes: WP_046362347.1 or WP_048422049.1 or WP_048423689.1

58. Nucleoside triphosphate pyrophosphorylase (ctp), EC 3.6.1.8
   CTP + H2O → CMP + H+ + Diphosphate  (cytosol)
   Genes: WP_046362347.1 or WP_048422049.1 or WP_048423689.1

59. Ribonucleoside triphosphate reductase  CTP, EC 1.17.4.2
   CTP + Reduced thioredoxin → DCTP + H2O + Oxidized thioredoxin  (cytosol)
   Genes: WP_046361952.1

60. Diguanylate cyclase
   2 GTP → 2 Diphosphate + Cyclic diguanosine monophosphate  (cytosol)
   Genes: WP_046361906.1 or WP_046363245.1 or WP_046363880.1 or WP_046366566.1 or WP_048422304.1 or WP_048422456.1 or WP_048423256.1 or WP_048423601.1 or WP_048424976.1 or WP_082164178.1 or WP_082164312.1

61. GTP diphosphohydrolase, EC 3.6.1.5
   GTP + 2 H2O → GMP + 2 H+ + 2 Phosphate  (cytosol)
   Genes: WP_046365073.1

62. Guanylate kinase (GMP:ATP), EC 2.7.4.8
   ATP + GMP ⇌ ADP + GDP  (cytosol)
   Genes: WP_048422156.1

63. GTP amine hydrolysis (spontaneous)
   GTP + H+ + H2O → Ammonium + XTP  (cytosol)
   Genes: none (spontaneous)

64. Nucleoside triphosphate pyrophosphorylase (xtp), EC 3.6.1.66
   H2O + XTP → H+ + Diphosphate + Xanthosine 5'-phosphate  (cytosol)
   Genes: WP_082164209.1

65. Guanylate cyclase, EC 4.6.1.2
   GTP → 3',5'-Cyclic GMP + Diphosphate  (cytosol)
   Genes: WP_048422315.1 or WP_048422580.1

66. 3',5'-cyclic-nucleotide phosphodiesterase, EC 3.1.4.35
   3',5'-Cyclic GMP + H2O → GMP + H+  (cytosol)

67. Linear diguanylate phosphodiesterase
   H2O + 5-Phosphoguanylyl(3->5)guanosine → 2 GMP + H+  (cytosol)

68. Nucleoside-diphosphate kinase (ATP:GDP), EC 2.7.4.6
   ATP + GDP ⇌ ADP + GTP  (cytosol)
   Genes: WP_046364016.1

69. Nucleoside-diphosphate kinase (ATP:UDP), EC 2.7.4.6
   ATP + UDP ⇌ ADP + UTP  (cytosol)
   Genes: WP_046364016.1

70. Nucleoside triphosphate pyrophosphorylase (utp), EC 3.6.1.8
   H2O + UTP → H+ + Diphosphate + UMP  (cytosol)
   Genes: WP_048423689.1

71. Ribonucleoside triphosphate reductase  UTP, EC 1.17.4.2
   Reduced thioredoxin + UTP → DUTP + H2O + Oxidized thioredoxin  (cytosol)
   Genes: WP_046361952.1

72. Nicotinate-nucleotide adenylyltransferase, EC 2.7.7.18
   ATP + H+ + Nicotinate D-ribonucleotide ⇌ Deamino-NAD+ + Diphosphate  (cytosol)
   Genes: WP_073685540.1

73. Nucleoside-triphosphatase (GTP), EC 3.6.5.6
   GTP + H2O → GDP + H+ + Phosphate  (cytosol)
   Genes: WP_046364825.1

74. Nucleoside triphosphate pyrophosphorylase (gtp), EC 3.6.1.8
   GTP + H2O → GMP + H+ + Diphosphate  (cytosol)
   Genes: WP_048423689.1

75. Nucleoside triphosphate pyrophosphorylase (atp), EC 3.6.1.8
   ATP + H2O → AMP + H+ + Diphosphate  (cytosol)
   Genes: WP_048423689.1

76. Nucleoside triphosphate tripolyhydrolase
   GTP + H2O → Guanosine + Inorganic triphosphate  (cytosol)
   Genes: WP_046366749.1

77. Ribonucleoside-diphosphate reductase (ADP), EC 1.17.4.1
   ADP + Reduced thioredoxin → DADP + H2O + Oxidized thioredoxin  (cytosol)
   Genes: WP_046365053.1 or WP_082164300.1

78. Deoxyadenylate kinase, EC 2.7.4.3
   ATP + DAMP ⇌ ADP + DADP  (cytosol)

79. Nucleoside-diphosphate kinase (ATP:dADP), EC 2.7.4.6
   ATP + DADP ⇌ ADP + DATP  (cytosol)
   Genes: WP_046364016.1

80. DATP amine hydrolysis (spontaneous)
   DATP + H+ + H2O → DITP + Ammonium  (cytosol)
   Genes: none (spontaneous)

81. Nucleoside triphosphate pyrophosphorylase (ditp), EC 3.6.1.66
   DITP + H2O → DIMP + H+ + Diphosphate  (cytosol)
   Genes: WP_082164209.1

82. 5'-nucleotidase (dIMP)
   DIMP + H2O → Deoxyinosine + Phosphate  (cytosol)

83. Nucleoside triphosphate pyrophosphorylase (datp), EC 3.6.1.19
   DATP + H2O → DAMP + H+ + Diphosphate  (cytosol)
   Genes: WP_048423689.1

84. Ribonucleoside-diphosphate reductase (GDP), EC 1.17.4.1
   GDP + Reduced thioredoxin → DGDP + H2O + Oxidized thioredoxin  (cytosol)
   Genes: WP_046365053.1 or WP_082164300.1 or (WP_046363606.1 and WP_073682440.1)

85. Deoxyguanylate kinase (dGMP:ATP), EC 2.7.4.8
   ATP + DGMP ⇌ ADP + DGDP  (cytosol)
   Genes: WP_048422156.1

86. Nucleoside-diphosphate kinase (ATP:dGDP), EC 2.7.4.6
   ATP + DGDP ⇌ ADP + DGTP  (cytosol)
   Genes: WP_046364016.1

87. Nucleoside triphosphate pyrophosphorylase (dgtp), EC 3.6.1.19
   DGTP + H2O → DGMP + H+ + Diphosphate  (cytosol)
   Genes: WP_048423689.1

88. Nucleoside triphosphate tripolyhydrolase, EC 3.1.5.1
   DGTP + H2O → Deoxyguanosine + Inorganic triphosphate  (cytosol)
   Genes: WP_046366749.1

89. Ribonucleoside-diphosphate reductase (UDP), EC 1.17.4.1
   Reduced thioredoxin + UDP → DUDP + H2O + Oxidized thioredoxin  (cytosol)
   Genes: WP_046365053.1 or WP_082164300.1

90. Ribonucleoside triphosphate reductase  ATP, EC 1.17.4.2
   ATP + Reduced thioredoxin → DATP + H2O + Oxidized thioredoxin  (cytosol)
   Genes: WP_046361952.1

91. Ribonucleoside triphosphate reductase  GTP, EC 1.17.4.2
   GTP + Reduced thioredoxin → DGTP + H2O + Oxidized thioredoxin  (cytosol)
   Genes: WP_046361952.1

92. Thymidine kinase (ATP:thymidine), EC 2.7.1.21
   ATP + Thymidine → ADP + DTMP + H+  (cytosol)

Subsystem: Nucleotide Salvage Pathway